Organism: Equus caballus

Receptors in cell-cell communication lists:
- ITGAL: listed by ConnectomeDB2025; inferred from the human pair; PMID 11812992, 15528364
- ITGB2: listed by ConnectomeDB2025; inferred from the human pair; PMID 11812992, 15528364
- JAM2: listed by ConnectomeDB2025; inferred from the human pair; PMID 25119047

Ligand: F11R